Organism: Aquirufa nivalisilvae. Proteins placed by automatic annotation (unreviewed entries).

Sub-pathway: L-valine from pyruvate
Step 1 of 4: acetolactate synthase (EC 2.2.1.6). Genes: ilvH (HME7025_02067, A0A2S2DX30), ilvB (HME7025_02068, A0A2S2DYR5)
  2 pyruvate + H(+) = (2S)-2-acetolactate + CO2 [RHEA:25249]
Step 3 of 4: dihydroxy-acid dehydratase (EC 4.2.1.9). Genes: ilvD (HME7025_02069, A0A2S2DWZ2)
  (2R)-2,3-dihydroxy-3-methylbutanoate = 3-methyl-2-oxobutanoate + H2O [RHEA:24809]
  (2R,3R)-2,3-dihydroxy-3-methylpentanoate = (S)-3-methyl-2-oxopentanoate + H2O [RHEA:27694]
Step 4 of 4: branched-chain-amino-acid transaminase (EC 2.6.1.42). Genes: HME7025_00987 (A0A2S2DTW2)
  L-isoleucine + 2-oxoglutarate = (S)-3-methyl-2-oxopentanoate + L-glutamate [RHEA:24801]
  L-valine + 2-oxoglutarate = 3-methyl-2-oxobutanoate + L-glutamate [RHEA:24813]
  L-leucine + 2-oxoglutarate = 4-methyl-2-oxopentanoate + L-glutamate [RHEA:18321]

Not placed at a step:
Other members. Genes: ilvC (HME7025_02066, A0A2S2DX01)

Pathway: L-valine biosynthesis (amino-acid biosynthesis) in Aquirufa nivalisilvae.
